Pyrroloquinoline quinone biosynthesis in Paracoccus lichenicola

Class: Cofactor biosynthesis. Proteins placed by automatic annotation (unreviewed entries).

Member: pyrroloquinoline-quinone synthase (EC 1.3.3.11). Genes: pqqC (GIY56_08545, A0A6L6HQ59)
  6-(2-amino-2-carboxyethyl)-7,8-dioxo-1,2,3,4,7,8-hexahydroquinoline-2,4-dicarboxylate + 3 O2 = pyrroloquinoline quinone + 2 H2O2 + 2 H2O + H(+) [RHEA:10692]
Member: PqqA peptide cyclase (EC 1.21.98.4). Genes: pqqE (GIY56_08555, A0A6L6HQL6)
  [PQQ precursor protein] + S-adenosyl-L-methionine = E-Y cross-linked-[PQQ precursor protein] + 5'-deoxyadenosine + L-methionine + H(+) [RHEA:56836]
Other members. Genes: pqqD (GIY56_08550, A0A6L6HMD5), pqqB (GIY56_08540, A0A6L6HPM1), pqqA (GIY56_08535, A0A6L6HPS5)
